IMP biosynthesis via salvage pathway in Cryomorpha ignava

Class: Purine metabolism. Proteins placed by automatic annotation (unreviewed entries).

Sub-pathway: IMP from hypoxanthine
Step 1 of 1: hypoxanthine phosphoribosyltransferase (EC 2.4.2.8). Genes: hpt (G3O08_02860, A0A7K3WN66)
  IMP + diphosphate = hypoxanthine + 5-phospho-alpha-D-ribose 1-diphosphate [RHEA:17973]
  GMP + diphosphate = guanine + 5-phospho-alpha-D-ribose 1-diphosphate [RHEA:25424]
